# Spon1
Organism: Mus musculus (translated from human by orthology)
Evidence: text mining, prediction, high-throughput screens or automatic expansion of pathway diagrams; not curated as such by hand
Identifier: Q8VCC9
Protein name: Spondin-1

Text-mined or predicted regulation:
1. Fezf2 (Fez family zinc finger protein 2) induces transcription of Spon1 [ExTRI; PMID 22592270]
2. Ybx1 (Y-box-binding protein 1) induces transcription of Spon1 [ExTRI; PMID 22592270]
3. Transcription factors without a cited paper, each regulates transcription of Spon1: Cebpa, Ctcf, E2f1, Egr1, Esr1, Ets1, Fos, Foxa1, Gata2, Gata3, Hnf4a, Prdm14, Runx1, Spi1, Tal1, Tfap2c, Vdr [PAZAR, DoRothEA confidence D]; Hoxa9 [ReMap, DoRothEA confidence D]